MapMan bin: Lipid metabolism > glycerolipid biosynthesis > phosphatidate > plastidial phosphatidate biosynthesis
Species: Hordeum vulgare
Database: MapMan bin assignment (PLAZA 5.0)
Identifier: 5.2.1.1
Parent bin: Lipid metabolism > glycerolipid biosynthesis > phosphatidate
Child terms with annotated genes: Lipid metabolism > glycerolipid biosynthesis > phosphatidate > plastidial phosphatidate biosynthesis > dihydroxyacetone phosphate reductase (SFD1) (1); Lipid metabolism > glycerolipid biosynthesis > phosphatidate > plastidial phosphatidate biosynthesis > glycerol-3-phosphate acyltransferase (ATS1) (1); Lipid metabolism > glycerolipid biosynthesis > phosphatidate > plastidial phosphatidate biosynthesis > lysophosphatidate acyltransferase (ATS2) (1)

Lipid metabolism > glycerolipid biosynthesis > phosphatidate > plastidial phosphatidate biosynthesis > dihydroxyacetone phosphate reductase (SFD1) (1):
- Horvu_MOREX_4H01G433800

Lipid metabolism > glycerolipid biosynthesis > phosphatidate > plastidial phosphatidate biosynthesis > glycerol-3-phosphate acyltransferase (ATS1) (1):
Horvu_MOREX_1H01G321200

Lipid metabolism > glycerolipid biosynthesis > phosphatidate > plastidial phosphatidate biosynthesis > lysophosphatidate acyltransferase (ATS2) (1):
- Horvu_MOREX_1H01G280100
